# Phosphotransferase system (PTS) - Halorhodospira halophila
KEGG pathway hha02060
Organism: Halorhodospira halophila (Prokaryotes > Bacteria > other Gammaproteobacteria > Halorhodospira)
Projected from a reference pathway through KEGG orthologs, so not all of it need apply to this organism.
Class: Environmental Information Processing > Membrane transport

The phosphoenolpyruvate (PEP)-dependent phosphotransferase system (PTS) is a major mechanism used by bacteria for uptake of carbohydrates, particularly hexoses, hexitols, and disaccharides, where the source of energy is from PEP. The PTS consists of two general components, enzyme I (EI) and histidine phosphocarrier protein (HPr), and of membrane-bound sugar specific permeases (enzymes II). Each enzyme II (EII) complex consists of one or two hydrophobic integral membrane domains (domains C and D) and two hydrophilic domains (domains A and B). EII complexes may exist as distinct proteins or as a single multidomain protein. The PTS catalyzes the uptake of carbohydrates and their conversion into their respective phosphoesters during transport. There are four successive phosphoryl transfers in the PTS. Initial autophosphorylation of EI, using PEP as a substrate, is followed by transfer of the phosphoryl group from EI to HPr. EIIA catalyzes the self-phosphoryl transfer from HPr after which the phosphoryl group is transferred to histidine or cysteine residues of EIIB. The sugar is transported through the membrane-bound EIIC and is phosphorylated by the appropriate sugar-specific EIIB.

## Interactions and regulation (reference wiring, genes placed by orthology)
* Key: -> activation, -| inhibition, => induced expression, =| repressed expression, --- binding, -+- dissociation, ..> indirect effect, -/- lost interaction, ... state change.
* Hhal_2132 [ptsH] -> Hhal_2131 [manXa] (phosphorylation)
* Hhal_2131 [manXa] is linked to D-Mannose 6-phosphate (relation type not given)
* D-Mannose is linked to Hhal_2131 [manXa] (relation type not given)
* Nitrogen is linked to Hhal_2128 [ptsN] (relation type not given)

## Genes
* Hhal_2132: Phosphotransferase system, phosphocarrier protein HPr [K02784]
* Hhal_2131: PTS system fructose subfamily IIA component [K02793; EC 2.7.1.191]
* Hhal_0884: PTSINtr with GAF domain, PtsP [K08484; EC 2.7.3.9]
* Hhal_2128: PTS IIA-like nitrogen-regulatory protein PtsN [K02806; EC 2.7.1.-]

## Compounds on the reference map, across all species
Pyruvate; D-Glucose; Ascorbate; Phosphoenolpyruvate; Sucrose; D-Glucose 6-phosphate; D-Fructose; D-Galactose; N-Acetyl-D-glucosamine; D-Mannose; Cellobiose; Maltose; Lactose; D-Mannose 6-phosphate; D-Glucosamine; D-Glucosamine 6-phosphate; N-Acetyl-D-glucosamine 6-phosphate; Mannitol; D-Mannitol 1-phosphate; alpha,alpha'-Trehalose 6-phosphate; Nitrogen; D-Sorbitol; alpha,alpha-Trehalose; D-Fructose 1-phosphate; Sorbitol 6-phosphate; D-Galactose 6-phosphate; N-Acetyl-D-galactosamine; Salicin; Sorbose; Chitobiose; Galactitol; D-Glucoside; D-Galactosamine; N-Acetylmuramate; Sorbose 1-phosphate; Maltose 6'-phosphate; 2-Amino-2-deoxy-D-gluconate; 6-Phospho-beta-D-glucosyl-(1,4)-D-glucose; Lactose 6'-phosphate; Arbutin; Arbutin 6-phosphate; Salicin 6-phosphate; Galactitol 1-phosphate; N-Acetyl-D-galactosamine 6-phosphate; D-Galactosamine 6-phosphate; 2-O-(alpha-D-Mannosyl)-D-glycerate; L-Ascorbate 6-phosphate; Fructoselysine; Fructoselysine 6-phosphate; Sucrose 6-phosphate; N-Acetylmuramic acid 6-phosphate; 2-O-(6-Phospho-alpha-mannosyl)-D-glycerate; D-Glucosaminate-6-phosphate; Glucoselysine; Glucoselysine-6-phosphate; N,N'-Diacetylchitobiose 6'-phosphate
